One subsystem of EMBL GEMs Pseudomonas marincola JCM 14761, a genome-scale metabolic model of Pseudomonas marincola JCM 14761: 7 reactions and 3 genes.
The model file names no subsystems; reactions are grouped by the subsystem or pathway that their identifiers have in BiGG, VMH, KEGG or MetaCyc, so a group may be only a fragment of its pathway.

- H+ + Nicotinamide adenine dinucleotide - reduced + O2 + 4-Hydroxyphenylacetate => H2O + Nicotinamide adenine dinucleotide + 3-4-Dihydroxyphenylacetate in the cytosol. 4 hydroxyphenylacetate 3 monooxygenase nadh (EC 1.14.14.9), encoded by WP_090511469.1.
- O2 + 3-4-Dihydroxyphenylacetate => H+ + 2-Hydroxy-5-carboxymethylmuconate-Semialdehyde in the cytosol. 3 4 dihydroxyphenylacetate 2 3 dioxygenase (EC 1.13.11.15), no gene assigned.
- H2O + Nicotinamide adenine dinucleotide + 2-Hydroxy-5-carboxymethylmuconate-Semialdehyde => 2 H+ + Nicotinamide adenine dinucleotide - reduced + 5-Carboxymethyl-2-hydroxymuconate in the cytosol. 4 carboxy 2 hydroxymuconate 6 semialdehyde dehydrogenase (EC 1.2.1.60), encoded by WP_090511620.1.
- 5-Carboxymethyl-2-hydroxymuconate => 5-Carboxy-2-oxohept-3-enedioate in the cytosol. 5 carboxymethyl 2 hydroxymuconate delta isomerase (EC 5.3.3.10), no gene assigned.
- H+ + 5-Carboxy-2-oxohept-3-enedioate => CO2 + 2-Hydroxyhepta-2-4-dienedioate in the cytosol. 5 carboxy 2 oxohept 3 enedioate decarboxylation, encoded by WP_090514277.1.
- H2O + 2-Hydroxyhepta-2-4-dienedioate => 4-Hydroxy-2-ketopimelate in the cytosol. 2hh24dd hydratase, no gene assigned.
- 4-Hydroxy-2-ketopimelate => Pyruvate + Succinic semialdehyde in the cytosol. 4h2kpi Lyase (EC 4.1.2.52), no gene assigned.

Genes: WP_090511620.1, WP_090511469.1, WP_090514277.1

Subsystem: 4 hydroxyphenylacetate catabolism